A KEGG organism pathway
Organism: Paenibacillus rhizovicinus (Prokaryotes > Bacteria > Bacilli > Paenibacillus)
Genes are placed on KEGG's reference pathway by orthology. The organism may not use every step.

## Interactions and regulation (reference wiring, genes placed by orthology)
  GZH47_05825 [iscS]/GZH47_27750 [iscS] activates GZH47_15605 [TST].
  GZH47_07180 [moaX] binds GZH47_17440 [moeB].
  GZH47_07180 [moaX] activates GZH47_07180 [moaX].
  GZH47_05825 [iscS]/GZH47_27750 [iscS] activates GZH47_17440 [moeB].
  GZH47_05825 [iscS]/GZH47_27750 [iscS] activates thiI.

## Genes
  mnmA (GZH47_27740): tRNA 2-thiouridine(34) synthase MnmA [K00566; EC 2.8.1.13]
  GZH47_15605: sulfurtransferase [K01011; EC 2.8.1.1, 2.8.1.2]
  thiI (GZH47_05820): tRNA 4-thiouridine(8) synthase ThiI [K03151; EC 2.8.1.4]
  moaC (GZH47_20965): cyclic pyranopterin monophosphate synthase MoaC [K03637; EC 4.6.1.17]
  moaA (GZH47_07175): GTP 3',8-cyclase MoaA [K03639; EC 4.1.99.22]
  GZH47_20970: MogA/MoaB family molybdenum cofactor biosynthesis protein [K03831; EC 2.7.7.75]
  GZH47_05825: cysteine desulfurase [K04487; EC 2.8.1.7]
  GZH47_27750: cysteine desulfurase [K04487; EC 2.8.1.7]
  GZH47_17440: thiazole biosynthesis adenylyltransferase ThiF [K21029; EC 2.7.7.80]
  GZH47_07180: molybdopterin converting factor [K21142; EC 2.8.1.12]

The pathway described above: Sulfur relay system - Paenibacillus rhizovicinus
KEGG pathway prz04122
Class: Genetic Information Processing > Folding, sorting and degradation
